EMBL GEMs Brachyspira alvinipulli ATCC 51933: Lipids
Organism: Brachyspira alvinipulli ATCC 51933
7 reactions and 3 genes.
The model file names no subsystems; reactions are grouped by the subsystem or pathway that their identifiers have in BiGG, VMH, KEGG or MetaCyc, so a group may be only a fragment of its pathway.

1. Acetyl CoA C acyltransferase  decanoyl CoA (ACACT5r_1), EC 2.3.1.16
   Acetyl-CoA + Decanoyl CoA <=> 3-Oxododecanoyl-CoA + CoA  (cytosol)

2. Acetyl CoA C acyltransferase  dodecanoyl CoA (ACACT6r_1)
   Acetyl-CoA + Dodecanoyl CoA n C120CoA <=> 3-Oxotetradecanoyl-CoA + CoA  (cytosol)

3. Acyl CoA dehydrogenase  2 methylbutnoyl CoA (ACOAD20), EC 1.3.99.2
   O2 + 2 2-Methylbutanoyl-CoA => 2 H2O + 2 Trans-2-Methylbut-2-enoyl-CoA  (cytosol)
   Genes: WP_084548665.1

4. Acyl CoA dehydrogenase  decanoyl CoA (ACOAD4_1), EC 1.1.1, 1.3.99.3
   NAD+ + Decanoyl CoA <=> Trans-Dec-2-enoyl-CoA + H+ + NADH  (cytosol)
   Genes: WP_084548665.1

5. Acyl CoA dehydrogenase  dodecanoyl CoA (ACOAD5_1)
   NAD+ + Dodecanoyl CoA n C120CoA <=> H+ + NADH + Trans Dodec 2 enoyl CoA  (cytosol)
   Genes: WP_084548665.1

6. 3 hydroxyacyl CoA dehydrogenase (HACOADr)
   NAD+ + 3-Hydroxy-2-methylpropanoate => H+ + NADH + S Methylmalonate semialdehyde  (cytosol)

7. B-ketoacyl synthetase (n-C14:0) (KAS2), EC 2.3.1.41
   Acetyl-CoA + 17 H+ + 6 Malonyl-CoA + 12 NADPH => 6 CO2 + 7 CoA + 5 H2O + 12 NADP+ + Tetradecanoate (n-C14:0)  (cytosol)
   Genes: WP_028328652.1 and WP_028331012.1

Genes: WP_084548665.1, WP_028328652.1, WP_028331012.1